EMBL GEMs Streptococcus marimammalium DSM 18627: Cell Envelope Biosynthesis
Organism: Streptococcus marimammalium DSM 18627
102 reactions and 32 genes.
The model file names no subsystems; reactions are grouped by the subsystem or pathway that their identifiers have in BiGG, VMH, KEGG or MetaCyc, so a group may be only a fragment of its pathway.

1. 3-oxoacyl-[acyl-carrier-protein] reductase (n-C4:0), EC 1.1.1.100
   Acetoacetyl-ACP + H+ + NADPH ⇌ (3R)-3-Hydroxyacyl-[acyl-carrier protein] + NADP+  (cytosol)
   Genes: WP_018369723.1 or WP_018369900.1 or WP_018369981.1

2. 3-hydroxyacyl-[acyl-carrier-protein] dehydratase (n-C4:0), EC 4.2.1.58
   (3R)-3-Hydroxyacyl-[acyl-carrier protein] → But-2-enoyl-[acyl-carrier protein] + H2O  (cytosol)
   Genes: WP_018369903.1

3. Enoyl-[acyl-carrier-protein] reductase (NADH) (n-C4:0), EC 2.3.1.-
   But-2-enoyl-[acyl-carrier protein] + H+ + NADH → Butyryl-ACP (n-C4:0ACP) + NAD+  (cytosol)
   Genes: WP_018369898.1

4. 3-oxoacyl-[acyl-carrier-protein] synthase (n-C6:0), EC 2.3.1.86
   Butyryl-ACP (n-C4:0ACP) + H+ + Malonyl-[acyl-carrier protein] → 3-Oxohexanoyl-[acyl-carrier protein] + Acyl carrier protein + CO2  (cytosol)
   Genes: WP_018369901.1

5. 3-oxoacyl-[acyl-carrier-protein] reductase (n-C6:0), EC 2.3.1.86
   3-Oxohexanoyl-[acyl-carrier protein] + H+ + NADPH ⇌ (R)-3-Hydroxyhexanoyl-[acyl-carrier protein] + NADP+  (cytosol)
   Genes: WP_018369723.1 or WP_018369900.1 or WP_018369981.1

6. 3-hydroxyacyl-[acyl-carrier-protein] dehydratase (n-C6:0), EC 4.2.1.59
   (R)-3-Hydroxyhexanoyl-[acyl-carrier protein] → H2O + Trans-Hex-2-enoyl-[acyl-carrier protein]  (cytosol)
   Genes: WP_018369903.1

7. Enoyl-[acyl-carrier-protein] reductase (NADH) (n-C6:0), EC 2.3.1.-
   H+ + NADH + Trans-Hex-2-enoyl-[acyl-carrier protein] → Hexanoyl-ACP (n-C6:0ACP) + NAD+  (cytosol)
   Genes: WP_018369898.1

8. 3-oxoacyl-[acyl-carrier-protein] synthase (n-C8:0), EC 2.3.1.86
   H+ + Hexanoyl-ACP (n-C6:0ACP) + Malonyl-[acyl-carrier protein] → 3-Oxooctanoyl-[acyl-carrier protein] + Acyl carrier protein + CO2  (cytosol)
   Genes: WP_018369901.1

9. 3-oxoacyl-[acyl-carrier-protein] reductase (n-C8:0), EC 2.3.1.86
   3-Oxooctanoyl-[acyl-carrier protein] + H+ + NADPH ⇌ (R)-3-Hydroxyoctanoyl-[acyl-carrier protein] + NADP+  (cytosol)
   Genes: WP_018369723.1 or WP_018369900.1 or WP_018369981.1

10. 3-hydroxyacyl-[acyl-carrier-protein] dehydratase (n-C8:0), EC 4.2.1.59
   (R)-3-Hydroxyoctanoyl-[acyl-carrier protein] → H2O + Trans-Oct-2-enoyl-[acyl-carrier protein]  (cytosol)
   Genes: WP_018369903.1

11. Enoyl-[acyl-carrier-protein] reductase (NADH) (n-C8:0), EC 2.3.1.-
   H+ + NADH + Trans-Oct-2-enoyl-[acyl-carrier protein] → NAD+ + Octanoyl-ACP (n-C8:0ACP)  (cytosol)
   Genes: WP_018369898.1

12. 3-oxoacyl-[acyl-carrier-protein] synthase (n-C10:0), EC 2.3.1.86
   H+ + Malonyl-[acyl-carrier protein] + Octanoyl-ACP (n-C8:0ACP) → 3-Oxodecanoyl-[acyl-carrier protein] + Acyl carrier protein + CO2  (cytosol)
   Genes: WP_018369901.1

13. 3-oxoacyl-[acyl-carrier-protein] reductase (n-C10:0), EC 2.3.1.86
   3-Oxodecanoyl-[acyl-carrier protein] + H+ + NADPH ⇌ (R)-3-Hydroxydecanoyl-[acyl-carrier protein] + NADP+  (cytosol)
   Genes: WP_018369723.1 or WP_018369900.1 or WP_018369981.1

14. 3-hydroxyacyl-[acyl-carrier-protein] dehydratase (n-C10:0), EC 4.2.1.59
   (R)-3-Hydroxydecanoyl-[acyl-carrier protein] → H2O + Trans-Dec-2-enoyl-[acyl-carrier protein]  (cytosol)
   Genes: WP_018369903.1

15. Enoyl-[acyl-carrier-protein] reductase (NADH) (n-C10:0), EC 2.3.1.-
   H+ + NADH + Trans-Dec-2-enoyl-[acyl-carrier protein] → Decanoyl-ACP (n-C10:0ACP) + NAD+  (cytosol)
   Genes: WP_018369898.1

16. 3-oxoacyl-[acyl-carrier-protein] synthase (n-C12:0), EC 2.3.1.86
   Decanoyl-ACP (n-C10:0ACP) + H+ + Malonyl-[acyl-carrier protein] → 3-Oxododecanoyl-[acyl-carrier protein] + Acyl carrier protein + CO2  (cytosol)
   Genes: WP_018369901.1

17. 3-oxoacyl-[acyl-carrier-protein] reductase (n-C12:0), EC 2.3.1.86
   3-Oxododecanoyl-[acyl-carrier protein] + H+ + NADPH ⇌ (R)-3-Hydroxydodecanoyl-[acyl-carrier protein] + NADP+  (cytosol)
   Genes: WP_018369723.1 or WP_018369900.1 or WP_018369981.1

18. 3-hydroxyacyl-[acyl-carrier-protein] dehydratase (n-C12:0), EC 4.2.1.59
   (R)-3-Hydroxydodecanoyl-[acyl-carrier protein] → H2O + Trans-Dodec-2-enoyl-[acyl-carrier protein]  (cytosol)
   Genes: WP_018369903.1

19. Enoyl-[acyl-carrier-protein] reductase (NADH) (n-C12:0), EC 2.3.1.-
   H+ + NADH + Trans-Dodec-2-enoyl-[acyl-carrier protein] → Dodecanoyl-ACP (n-C12:0ACP) + NAD+  (cytosol)
   Genes: WP_018369898.1

20. 3-oxoacyl-[acyl-carrier-protein] synthase (n-C14:0), EC 2.3.1.86
   Dodecanoyl-ACP (n-C12:0ACP) + H+ + Malonyl-[acyl-carrier protein] → 3-Oxotetradecanoyl-[acyl-carrier protein] + Acyl carrier protein + CO2  (cytosol)
   Genes: WP_018369901.1

21. 3-oxoacyl-[acyl-carrier-protein] reductase (n-C14:0), EC 2.3.1.86
   3-Oxotetradecanoyl-[acyl-carrier protein] + H+ + NADPH ⇌ (R)-3-Hydroxytetradecanoyl-[acyl-carrier protein] + NADP+  (cytosol)
   Genes: WP_018369723.1 or WP_018369900.1 or WP_018369981.1

22. 3-hydroxyacyl-[acyl-carrier-protein] dehydratase (n-C14:0), EC 4.2.1.59
   (R)-3-Hydroxytetradecanoyl-[acyl-carrier protein] → H2O + Trans-Tetradec-2-enoyl-[acyl-carrier protein]  (cytosol)
   Genes: WP_018369903.1

23. Enoyl-[acyl-carrier-protein] reductase (NADH) (n-C14:0), EC 2.3.1.-
   H+ + NADH + Trans-Tetradec-2-enoyl-[acyl-carrier protein] → Myristoyl-ACP (n-C14:0ACP) + NAD+  (cytosol)
   Genes: WP_018369898.1

24. 3-oxoacyl-[acyl-carrier-protein] synthase (n-C16:0), EC 2.3.1.86
   H+ + Malonyl-[acyl-carrier protein] + Myristoyl-ACP (n-C14:0ACP) → 3-Oxohexadecanoyl-[acyl-carrier protein] + Acyl carrier protein + CO2  (cytosol)
   Genes: WP_018369901.1

25. 3-oxoacyl-[acyl-carrier-protein] reductase (n-C16:0), EC 2.3.1.86
   3-Oxohexadecanoyl-[acyl-carrier protein] + H+ + NADPH ⇌ R-3-hydroxypalmitoyl-[acyl-carrier protein] + NADP+  (cytosol)
   Genes: WP_018369723.1 or WP_018369900.1 or WP_018369981.1

26. 3-hydroxyacyl-[acyl-carrier-protein] dehydratase (n-C16:0), EC 4.2.1.59
   R-3-hydroxypalmitoyl-[acyl-carrier protein] → H2O + Trans-Hexadec-2-enoyl-[acyl-carrier protein]  (cytosol)
   Genes: WP_018369903.1

27. Enoyl-[acyl-carrier-protein] reductase (NADH) (n-C16:0), EC 1.3.1.9
   H+ + NADH + Trans-Hexadec-2-enoyl-[acyl-carrier protein] → NAD+ + Palmitoyl-ACP (n-C16:0ACP)  (cytosol)
   Genes: WP_018369898.1

28. 3-oxoacyl-[acyl-carrier-protein] synthase (n-C18:0), EC 2.3.1.41
   H+ + Malonyl-[acyl-carrier protein] + Palmitoyl-ACP (n-C16:0ACP) → 3-Oxooctadecanoyl-[acyl-carrier protein] + Acyl carrier protein + CO2  (cytosol)
   Genes: WP_018369901.1

29. 3-oxoacyl-[acyl-carrier-protein] reductase (n-C18:0), EC 1.1.1.100
   3-Oxooctadecanoyl-[acyl-carrier protein] + H+ + NADPH ⇌ (R)-3-Hydroxyoctadecanoyl-[acyl-carrier protein] + NADP+  (cytosol)
   Genes: WP_018369723.1 or WP_018369900.1 or WP_018369981.1

30. 3-hydroxyacyl-[acyl-carrier-protein] dehydratase (n-C18:0), EC 4.2.1.61
   (R)-3-Hydroxyoctadecanoyl-[acyl-carrier protein] → H2O + Trans-octadec-2-enoyl-[acyl-carrier protein]  (cytosol)
   Genes: WP_018369903.1

31. Enoyl-[acyl-carrier-protein] reductase (NADH) (n-C18:0), EC 1.3.1.9
   H+ + NADH + Trans-octadec-2-enoyl-[acyl-carrier protein] → NAD+ + Octadecanoyl-ACP (n-C18:0ACP)  (cytosol)
   Genes: WP_018369898.1

32. Acyl-[acyl-carrier-protein] synthetase (n-C14:0), EC 6.2.1.20
   Acyl carrier protein + ATP + Tetradecanoate (n-C14:0) → AMP + Myristoyl-ACP (n-C14:0ACP) + Diphosphate  (cytosol)

33. Acyl-[acyl-carrier-protein] synthetase  (n-C14:1), EC 6.2.1.20
   Acyl carrier protein + ATP + Tetradecenoate (n-C14:1) → AMP + Diphosphate + Cis-tetradec-7-enoyl-[acyl-carrier protein] (n-C14:1)  (cytosol)

34. 3-oxoacyl-[acyl-carrier-protein] synthase (n-C16:1), EC 2.3.1.41
   H+ + Malonyl-[acyl-carrier protein] + Cis-tetradec-7-enoyl-[acyl-carrier protein] (n-C14:1) → 3-oxo-cis-palm-9-eoyl-[acyl-carrier protein] + Acyl carrier protein + CO2  (cytosol)
   Genes: WP_018369901.1

35. 3-oxoacyl-[acyl-carrier-protein] reductase (n-C16:1), EC 1.1.1.100
   3-oxo-cis-palm-9-eoyl-[acyl-carrier protein] + H+ + NADPH → (R)-3-hydroxy-cis-palm-9-eoyl-[acyl-carrier protein] + NADP+  (cytosol)
   Genes: WP_018369723.1 or WP_018369900.1 or WP_018369981.1

36. 3-hydroxyacyl-[acyl-carrier-protein] dehydratase (n-C16:1), EC 4.2.1.61
   (R)-3-hydroxy-cis-palm-9-eoyl-[acyl-carrier protein] → H2O + Trans-3-cis-9-palmitoleoyl-[acyl-carrier protein]  (cytosol)
   Genes: WP_018369903.1

37. Enoyl-[acyl-carrier-protein] reductase (NADH) (n-C16:1), EC 1.3.1.9
   H+ + NADH + Trans-3-cis-9-palmitoleoyl-[acyl-carrier protein] → Cis-hexadec-9-enoyl-[acyl-carrier protein] (n-C16:1) + NAD+  (cytosol)
   Genes: WP_018369898.1

38. 3-oxoacyl-[acyl-carrier-protein] synthase (n-C18:1), EC 2.3.1.179
   H+ + Cis-hexadec-9-enoyl-[acyl-carrier protein] (n-C16:1) + Malonyl-[acyl-carrier protein] → 3-oxo-cis-vacc-11-enoyl-[acyl-carrier protein] + Acyl carrier protein + CO2  (cytosol)
   Genes: WP_018369901.1

39. 3-oxoacyl-[acyl-carrier-protein] reductase (n-C18:1), EC 1.1.1.100
   3-oxo-cis-vacc-11-enoyl-[acyl-carrier protein] + H+ + NADPH → (R)-3-hydroxy-cis-vacc-11-enoyl-[acyl-carrier protein] + NADP+  (cytosol)
   Genes: WP_018369723.1 or WP_018369900.1 or WP_018369981.1

40. 3-hydroxyacyl-[acyl-carrier-protein] dehydratase (n-C18:1), EC 4.2.1.61
   (R)-3-hydroxy-cis-vacc-11-enoyl-[acyl-carrier protein] → H2O + Trans-3-cis-11-vacceoyl-[acyl-carrier protein]  (cytosol)
   Genes: WP_018369903.1

41. Enoyl-[acyl-carrier-protein] reductase (NADH) (n-C18:1), EC 1.3.1.9
   H+ + NADH + Trans-3-cis-11-vacceoyl-[acyl-carrier protein] → NAD+ + Cis-octadec-11-enoyl-[acyl-carrier protein] (n-C18:1)  (cytosol)
   Genes: WP_018369898.1

42. Acyl-[acyl-carrier-protein] synthetase  (n-C16:0), EC 6.2.1.20
   Acyl carrier protein + ATP + Hexadecanoate (n-C16:0) → AMP + Palmitoyl-ACP (n-C16:0ACP) + Diphosphate  (cytosol)

43. Acyl-[acyl-carrier-protein] synthetase  (n-C16:1)
   Acyl carrier protein + ATP + Hexadecenoate (n-C16:1) → AMP + Cis-hexadec-9-enoyl-[acyl-carrier protein] (n-C16:1) + Diphosphate  (cytosol)

44. Acyl-[acyl-carrier-protein] synthetase  (n-C18:1)
   Acyl carrier protein + ATP + Octadecenoate (n-C18:1) → AMP + Cis-octadec-11-enoyl-[acyl-carrier protein] (n-C18:1) + Diphosphate  (cytosol)

45. Acyl-[acyl-carrier-protein] synthetase  (n-C18:0), EC 6.2.1.20
   Acyl carrier protein + ATP + Octadecanoate (n-C18:0) → AMP + Octadecanoyl-ACP (n-C18:0ACP) + Diphosphate  (cytosol)

46. Acyl-[acyl-carrier-protein] synthetase  (n-C12:0), EC 6.2.1.
   Acyl carrier protein + ATP + Dodecanoate (n-C12:0) → AMP + Dodecanoyl-ACP (n-C12:0ACP) + Diphosphate  (cytosol)

47. Trans-2-decenoyl-ACP isomerase
   Trans-Dec-2-enoyl-[acyl-carrier protein] ⇌ Cis-dec-3-enoyl-[acyl-carrier protein] (n-C10:1)  (cytosol)

48. 3-oxoacyl-[acyl-carrier-protein] synthase (n-C12:1), EC 2.3.1.41
   Cis-dec-3-enoyl-[acyl-carrier protein] (n-C10:1) + H+ + Malonyl-[acyl-carrier protein] → 3-oxo-cis-dodec-5-enoyl-[acyl-carrier protein] + Acyl carrier protein + CO2  (cytosol)
   Genes: WP_018369901.1

49. 3-oxoacyl-[acyl-carrier-protein] reductase (n-C12:1), EC 1.1.1.100
   3-oxo-cis-dodec-5-enoyl-[acyl-carrier protein] + H+ + NADPH → (R)-3-hydroxy-cis-dodec-5-enoyl-[acyl-carrier protein] + NADP+  (cytosol)
   Genes: WP_018369723.1 or WP_018369900.1 or WP_018369981.1

50. 3-hydroxyacyl-[acyl-carrier-protein] dehydratase (n-C12:1), EC 4.2.1.61
   (R)-3-hydroxy-cis-dodec-5-enoyl-[acyl-carrier protein] → H2O + Trans-3-cis-5-dodecenoyl-[acyl-carrier protein]  (cytosol)
   Genes: WP_018369903.1

51. Enoyl-[acyl-carrier-protein] reductase (NADH) (n-C12:1), EC 1.3.1.9
   H+ + NADH + Trans-3-cis-5-dodecenoyl-[acyl-carrier protein] → Cis-dodec-5-enoyl-[acyl-carrier protein] (n-C12:1) + NAD+  (cytosol)
   Genes: WP_018369898.1

52. 3-oxoacyl-[acyl-carrier-protein] synthase (n-C14:1), EC 2.3.1.41
   Cis-dodec-5-enoyl-[acyl-carrier protein] (n-C12:1) + H+ + Malonyl-[acyl-carrier protein] → 3-oxo-cis-myristol-7-eoyl-[acyl-carrier protein] + Acyl carrier protein + CO2  (cytosol)
   Genes: WP_018369901.1

53. 3-oxoacyl-[acyl-carrier-protein] reductase (n-C14:1), EC 1.1.1.100
   3-oxo-cis-myristol-7-eoyl-[acyl-carrier protein] + H+ + NADPH → (R)-3-hydroxy-cis-myristol-7-eoyl-[acyl-carrier protein] + NADP+  (cytosol)
   Genes: WP_018369723.1 or WP_018369900.1 or WP_018369981.1

54. 3-hydroxyacyl-[acyl-carrier-protein] dehydratase (n-C14:1), EC 4.2.1.61
   (R)-3-hydroxy-cis-myristol-7-eoyl-[acyl-carrier protein] → H2O + Trans-3-cis-7-myristoleoyl-[acyl-carrier protein]  (cytosol)
   Genes: WP_018369903.1

55. Enoyl-[acyl-carrier-protein] reductase (NADH) (n-C14:1), EC 1.3.1.9
   H+ + NADH + Trans-3-cis-7-myristoleoyl-[acyl-carrier protein] → NAD+ + Cis-tetradec-7-enoyl-[acyl-carrier protein] (n-C14:1)  (cytosol)
   Genes: WP_018369898.1

56. Fatty-acyl-ACP hydrolase, EC 3.1.2.21
   H2O + Octanoyl-ACP (n-C8:0ACP) → Acyl carrier protein + H+ + Octanoate (n-C8:0)  (cytosol)

57. D-alanine-D-alanine ligase (reversible), EC 6.3.2.4
   2 D-Alanine + ATP ⇌ ADP + D-Alanyl-D-alanine + H+ + Phosphate  (cytosol)
   Genes: WP_018369859.1

58. UDP-N-acetylmuramoyl-L-alanyl-D-glutamyl-meso-2,6-diaminopimeloyl-D-alanyl-D-alanine synthetase, EC 6.3.2.10
   D-Alanyl-D-alanine + ATP + UDP-N-acetylmuramoyl-L-alanyl-D-gamma-glutamyl-meso-2,6-diaminopimelate → ADP + H+ + Phosphate + UDP-N-acetylmuramoyl-L-alanyl-D-glutamyl-meso-2,6-diaminopimeloyl-D-alanyl-D-alanine  (cytosol)
   Genes: WP_018369860.1

59. Phospho-N-acetylmuramoyl-pentapeptide-transferase (meso-2,6-diaminopimelate), EC 2.7.8.13
   Undecaprenyl phosphate + UDP-N-acetylmuramoyl-L-alanyl-D-glutamyl-meso-2,6-diaminopimeloyl-D-alanyl-D-alanine → Undecaprenyl-diphospho-N-acetylmuramoyl-L-alanyl-D-glutamyl-meso-2,6-diaminopimeloyl-D-alanyl-D-alanine + UMP  (cytosol)
   Genes: WP_018369350.1

60. UDP-N-acetylglucosamine-N-acetylmuramyl-(pentapeptide)pyrophosphoryl-undecaprenol N-acetylglucosamine transferase, EC 2.4.1.227
   UDP-N-acetyl-D-glucosamine + Undecaprenyl-diphospho-N-acetylmuramoyl-L-alanyl-D-glutamyl-meso-2,6-diaminopimeloyl-D-alanyl-D-alanine → H+ + Undecaprenyl-diphospho-N-acetylmuramoyl-(N-acetylglucosamine)-L-ala-D-glu-meso-2,6-diaminopimeloyl-D-ala-D-ala + UDP  (cytosol)
   Genes: WP_018370677.1

61. Fatty-acid-CoA ligase (tetradecenoate transport via vectoral Co-A coupling)
   ATP [cytosol] + CoA [cytosol] + H+ [periplasm] + Tetradecenoate (n-C14:1) [periplasm] → AMP [cytosol] + H+ [cytosol] + Diphosphate [cytosol] + Tetradecenoyl-CoA (n-C14:1CoA) [cytosol]

62. Fatty-acid-CoA thioesterase (tetradecenoate)
   H2O + Tetradecenoyl-CoA (n-C14:1CoA) → CoA + H+ + Tetradecenoate (n-C14:1)  (cytosol)

63. Fatty-acid-CoA ligase (hexadecenoate transport via vectoral Co-A coupling)
   ATP [cytosol] + CoA [cytosol] + H+ [periplasm] + Hexadecenoate (n-C16:1) [periplasm] → AMP [cytosol] + H+ [cytosol] + Hexadecenoyl-CoA (n-C16:1CoA) [cytosol] + Diphosphate [cytosol]

64. Fatty-acid-CoA thioesterase (hexadecenoate)
   H2O + Hexadecenoyl-CoA (n-C16:1CoA) → CoA + H+ + Hexadecenoate (n-C16:1)  (cytosol)

65. Glucosamine-1-phosphate N-acetyltransferase, EC 2.3.1.157
   Acetyl-CoA + D-Glucosamine 1-phosphate → N-Acetyl-D-glucosamine 1-phosphate + CoA + H+  (cytosol)
   Genes: WP_018369983.1

66. UDP-N-acetylglucosamine diphosphorylase, EC 2.7.7.23
   N-Acetyl-D-glucosamine 1-phosphate + H+ + UTP → Diphosphate + UDP-N-acetyl-D-glucosamine  (cytosol)
   Genes: WP_018369983.1

67. UDP-N-acetylglucosamine 1-carboxyvinyltransferase, EC 2.5.1.7
   Phosphoenolpyruvate + UDP-N-acetyl-D-glucosamine → Phosphate + UDP-N-acetyl-3-O-(1-carboxyvinyl)-D-glucosamine  (cytosol)
   Genes: WP_018370059.1 or WP_018370624.1

68. UDP-N-acetylenolpyruvoylglucosamine reductase, EC 1.3.1.98
   H+ + NADPH + UDP-N-acetyl-3-O-(1-carboxyvinyl)-D-glucosamine → NADP+ + UDP-N-acetylmuramate  (cytosol)
   Genes: WP_018369709.1

69. UDP-N-acetylmuramoyl-L-alanine synthetase, EC 6.3.2.8
   L-Alanine + ATP + UDP-N-acetylmuramate → ADP + H+ + Phosphate + UDP-N-acetylmuramoyl-L-alanine  (cytosol)
   Genes: WP_018369909.1

70. UDP-N-acetylmuramoyl-L-alanyl-D-glutamate synthetase, EC 6.3.2.9
   ATP + D-Glutamate + UDP-N-acetylmuramoyl-L-alanine → ADP + H+ + Phosphate + UDP-N-acetylmuramoyl-L-alanyl-D-glutamate  (cytosol)
   Genes: WP_018370678.1

71. UDP-N-acetylmuramoyl-L-alanyl-D-glutamyl-meso-2,6-diaminopimelate synthetase, EC 6.3.2.13
   Meso-2,6-Diaminoheptanedioate + ATP + UDP-N-acetylmuramoyl-L-alanyl-D-glutamate → ADP + H+ + Phosphate + UDP-N-acetylmuramoyl-L-alanyl-D-gamma-glutamyl-meso-2,6-diaminopimelate  (cytosol)
   Genes: WP_018369765.1 or WP_026216713.1

72. Alpha-D-glucose cytidylyltransferase, EC 2.7.7.33
   CTP + D-Glucose 1-phosphate + H+ ⇌ Diphosphate + CDP-glucose  (cytosol)

73. CDP glucose 4 6 dehydratase, EC 4.2.1.45
   CDP-glucose → H2O + CDP-4-dehydro-6-deoxy-D-glucose  (cytosol)

74. CDP 4 dehydro 6 deoxyglucose reductase
   H+ + NADH + CDP-4-dehydro-6-deoxy-D-glucose → H2O + NAD+ + CDP-4-dehydro-3-6-dideoxy-D-glucose  (cytosol)

75. CDP abequose synthase
   H+ + NADH + CDP-4-dehydro-3-6-dideoxy-D-glucose → NAD+ + CDP-abequose  (cytosol)

76. Abequosyl transferase
   CDP-abequose + Undecaprenyl diphosphate galactose-rhamnose-mannose → CDP + H+ + Undecaprenyl diphosphate galactose-rhamnose-mannose-abequose  (cytosol)

77. O-antigen Acetyl-Transferase
   Acetyl-CoA + Undecaprenyl diphosphate galactose-rhamnose-mannose-abequose → CoA + Undecaprenyl diphosphate galactose-rhamnose-mannose-abequose-acetyl  (cytosol)

78. Glucose-1-phosphate thymidylyltransferase, EC 2.7.7.24
   DTTP + D-Glucose 1-phosphate + H+ → DTDPglucose + Diphosphate  (cytosol)
   Genes: WP_018369515.1 or WP_018369714.1

79. DTDPglucose 4,6-dehydratase, EC 4.2.1.46
   DTDPglucose → DTDP-4-dehydro-6-deoxy-D-glucose + H2O  (cytosol)
   Genes: WP_018369516.1 or WP_018369712.1

80. DTDP-4-dehydrorhamnose 3,5-epimerase, EC 5.1.3.13
   DTDP-4-dehydro-6-deoxy-D-glucose → DTDP-4-dehydro-6-deoxy-L-mannose  (cytosol)
   Genes: WP_018369713.1

81. DTDP-4-dehydrorhamnose reductase, EC 1.1.1.133
   DTDP-4-dehydro-6-deoxy-L-mannose + H+ + NADPH → DTDP-L-rhamnose + NADP+  (cytosol)
   Genes: WP_018369505.1

82. Rhamnosyl transferase
   DTDP-L-rhamnose + Undecaprenyl diphosphate galactose → DTDP + H+ + Undecaprenyl diphosphate galactose-rhamnose  (cytosol)

83. Mannosyl transferase
   GDP-D-mannose + Undecaprenyl diphosphate galactose-rhamnose → GDP + H+ + Undecaprenyl diphosphate galactose-rhamnose-mannose  (cytosol)

84. UTP-glucose-1-phosphate uridylyltransferase (irreversible), EC 2.7.7.9
   D-Glucose 1-phosphate + H+ + UTP → Diphosphate + UDPglucose  (cytosol)
   Genes: WP_026216773.1

85. Glutamine-fructose-6-phosphate transaminase, EC 2.6.1.16
   D-Fructose 6-phosphate + L-Glutamine → D-Glucosamine 6-phosphate + L-Glutamate  (cytosol)
   Genes: WP_018369569.1

86. Phosphoglucosamine mutase, EC 5.4.2.10
   D-Glucosamine 1-phosphate ⇌ D-Glucosamine 6-phosphate  (cytosol)
   Genes: WP_018369762.1

87. Glutamate racemase, EC 5.1.1.3
   D-Glutamate ⇌ L-Glutamate  (cytosol)
   Genes: WP_018369919.1

88. Mannose-1-phosphate guanylyltransferase (GDP), EC 2.7.7.22
   GDP + H+ + D-Mannose 1-phosphate → GDP-D-mannose + Phosphate  (cytosol)

89. Murein D,D-carboxypeptidase (murein5p3p) (periplasm), EC 3.4.16.4
   H2O + Two linked disacharide pentapeptide and tripeptide murein units (uncrosslinked, middle of chain) → D-Alanine + Two linked disacharide tetrapeptide and tripeptide murein units (uncrosslinked, middle of chain)  (extracellular space)
   Genes: WP_083899764.1

90. Myo-inositol 1-phosphatase, EC 3.1.3.25
   H2O + 1D-myo-Inositol 1-phosphate → Myo-Inositol + Phosphate  (cytosol)
   Genes: WP_018369584.1

91. Murein polymerizing transglycosylase
   2 Undecaprenyl-diphospho-N-acetylmuramoyl-(N-acetylglucosamine)-L-ala-D-glu-meso-2,6-diaminopimeloyl-D-ala-D-ala → 2 H+ + Two linked disacharide pentapeptide murein units (uncrosslinked, middle of chain) + 2 Undecaprenyl diphosphate  (extracellular space)
   Genes: WP_018369357.1

92. Murein crosslinking transpeptidase 1A:(A2pm->D-ala) (periplasm)
   Two linked disacharide pentapeptide murein units (uncrosslinked, middle of chain) → D-Alanine + Two disacharide linked murein units, pentapeptide crosslinked tetrapeptide (A2pm->D-ala) (middle of chain)  (extracellular space)
   Genes: WP_018369357.1

93. Murein D,D-carboxypeptidase (murein5px4p) (periplasm), EC 3.4.16.4
   H2O + Two disacharide linked murein units, pentapeptide crosslinked tetrapeptide (A2pm->D-ala) (middle of chain) → D-Alanine + Two disacharide linked murein units, tetrapeptide corsslinked tetrapeptide (A2pm->D-ala) (middle of chain)  (extracellular space)
   Genes: WP_083899764.1

94. Murein crosslinking transpeptidase 1B:(A2pm->A2pm) (periplasm)
   Two linked disacharide pentapeptide murein units (uncrosslinked, middle of chain) → D-Alanyl-D-alanine + Two disacharide linked murein units, pentapeptide corsslinked tripeptide (A2pm->A2pm) (middle of chain)  (extracellular space)
   Genes: WP_018369357.1

95. Murein D,D-carboxypeptidase (murein5p5p) (periplasm), EC 3.4.16.4
   H2O + Two linked disacharide pentapeptide murein units (uncrosslinked, middle of chain) → D-Alanine + Two linked disacharide pentapeptide and tetrapeptide murein units (uncrosslinked, middle of chain)  (extracellular space)
   Genes: WP_083899764.1

96. Murein D,D-carboxypeptidase (murein5p4p) (periplasm), EC 3.4.16.4
   H2O + Two linked disacharide pentapeptide and tetrapeptide murein units (uncrosslinked, middle of chain) → D-Alanine + Two linked disacharide tetrapeptide murein units (uncrosslinked, middle of chain)  (extracellular space)
   Genes: WP_083899764.1

97. Murein polymerizing transglycosylase 2 (three linked units)
   Two linked disacharide pentapeptide murein units (uncrosslinked, middle of chain) + Undecaprenyl-diphospho-N-acetylmuramoyl-(N-acetylglucosamine)-L-ala-D-glu-meso-2,6-diaminopimeloyl-D-ala-D-ala → H+ + Three linked disacharide pentapeptide murein units (uncrosslinked, middle of chain) + Undecaprenyl diphosphate  (extracellular space)
   Genes: WP_018369357.1

98. Murein crosslinking transpeptidase 1A:(A2pm->D-ala) (periplasm)
   Three linked disacharide pentapeptide murein units (uncrosslinked, middle of chain) → 2 D-Alanine + Three disacharide linked murein units (pentapeptide crosslinked tetrapeptide (A2pm->D-ala) tetrapeptide corsslinked tetrapeptide (A2pm->D-ala)) (middle of chain)  (extracellular space)
   Genes: WP_018369357.1

99. Murein D,D-carboxypeptidase (murein5px4px4p) (periplasm), EC 3.4.16.4
   H2O + Three disacharide linked murein units (pentapeptide crosslinked tetrapeptide (A2pm->D-ala) tetrapeptide corsslinked tetrapeptide (A2pm->D-ala)) (middle of chain) → D-Alanine + Three disacharide linked murein units (tetrapeptide crosslinked tetrapeptide (A2pm->D-ala) & tetrapeptide corsslinked tetrapeptide (A2pm->D-ala)) (middle of chain)  (extracellular space)
   Genes: WP_083899764.1

100. Undecaprenyl-diphosphatase (periplasm)
   H2O + Undecaprenyl diphosphate → H+ + Phosphate + Undecaprenyl phosphate  (extracellular space)
   Genes: WP_018370227.1

101. Undecaprenyl-diphosphatase
   H2O + Undecaprenyl diphosphate → H+ + Phosphate + Undecaprenyl phosphate  (cytosol)
   Genes: WP_018370227.1

102. Undecaprenol-phosphate galactosephosphotransferase
   2 H+ + Undecaprenyl phosphate + UDPgalactose → UMP + Undecaprenyl diphosphate galactose  (cytosol)

Genes: WP_018369903.1, WP_018369723.1, WP_018369900.1, WP_018369981.1, WP_018369901.1, WP_018369859.1, WP_018369898.1, WP_018369983.1, WP_018369515.1, WP_018369714.1, WP_026216773.1, WP_018369569.1, WP_018369919.1, WP_018369357.1, WP_083899764.1, WP_018369584.1, WP_018369350.1, WP_018369762.1, WP_018369713.1, WP_018369505.1, WP_018369516.1, WP_018369712.1, WP_018369765.1, WP_026216713.1, WP_018370059.1, WP_018370624.1, WP_018370677.1, WP_018370678.1, WP_018369909.1, WP_018369709.1, WP_018370227.1, WP_018369860.1